Purine nucleoside salvage in Methanolobus halotolerans

Class: Purine metabolism. Proteins placed by automatic annotation (unreviewed entries).

Member: S-methyl-5'-thioinosine phosphorylase (EC 2.4.2.44). Genes: CUN85_06035 (A0A4E0QRS7)
  S-methyl-5'-thioinosine + phosphate = 5-(methylsulfanyl)-alpha-D-ribose 1-phosphate + hypoxanthine [RHEA:30643]
